RNA biosynthesis > RNA polymerase II-dependent transcription > transcription initiation > TFIIh basal transcription factor complex > CAK kinase module > cyclin-dependent kinase component
Brassica rapa, MapMan bin assignment (PLAZA 5.0)

Identifier: 15.3.3.5.2.2
Parent bin: RNA biosynthesis > RNA polymerase II-dependent transcription > transcription initiation > TFIIh basal transcription factor complex > CAK kinase module

Genes assigned to this bin (4):
BraA07t30985Z, BraA09t41381Z, BraA07t31504Z, BraA08t34990Z
